Organism: Shewanella baltica OS155. Proteins placed by automatic annotation (unreviewed entries).

Sub-pathway: 5-phospho-alpha-D-ribose 1-diphosphate from D-ribose 5-phosphate (route I)
Step 1 of 1: ribose-phosphate diphosphokinase (EC 2.7.6.1). Genes: prs (Sbal_0692, A3D0F7)
  D-ribose 5-phosphate + ATP = 5-phospho-alpha-D-ribose 1-diphosphate + AMP + H(+) [RHEA:15609]

Pathway: 5-phospho-alpha-D-ribose 1-diphosphate biosynthesis (metabolic intermediate biosynthesis) in Shewanella baltica OS155.
